Pathway: Toluene degradation - Corynebacterium ammoniagenes
KEGG pathway camg00623
Organism: Corynebacterium ammoniagenes (Prokaryotes > Bacteria > Actinomycetota > Corynebacterium)
The steps and any description are KEGG's general ones. This genome's genes are matched to them by orthology.
Class: Metabolism > Xenobiotics biodegradation and metabolism

[Reactions]
  3-Cresol => 2,3-Dihydroxytoluene. 3-Cresol + Oxygen + NADPH + H+ <=> 2,3-Dihydroxytoluene + NADP+ + H2O (R03566, EC 1.14.13.7). Catalysed by phenol 2-monooxygenase (NADPH): CAMM_01760, CAMM_12580.
  4-Methylcatechol => 3-Methyl-cis,cis-hexadienedioate. 4-Methylcatechol + Oxygen <=> 3-Methyl-cis,cis-hexadienedioate (R05299, EC 1.13.11.1). Catalysed by catechol 1,2-dioxygenase: CAMM_12505.
  3-Methyl-cis,cis-hexadienedioate => 4-Methylmuconolactone. 4-Methylmuconolactone <=> 3-Methyl-cis,cis-hexadienedioate (R05300, EC 5.5.1.1). Catalysed by muconate cycloisomerase: CAMM_12510.
  3-Methyl-cis,cis-hexadienedioate <=> 3-Methylmuconolactone (R09229, EC 5.5.1.1). Catalysed by muconate cycloisomerase: CAMM_12510.
  2-Chloro-5-methylmaleylacetate => 5-Methylmaleylacetate. 2-Chloro-5-methylmaleylacetate + NADH + H+ <=> 5-Methylmaleylacetate + NAD+ + Hydrochloric acid (R09223, EC 1.3.1.32). Catalysed by maleylacetate reductase: CAMM_03445.
  5-Methylmaleylacetate => 2-Methyl-3-oxoadipate. 5-Methylmaleylacetate + NADH + H+ <=> 2-Methyl-3-oxoadipate + NAD+ (R09224, EC 1.3.1.32). Catalysed by maleylacetate reductase: CAMM_03445.
